Organism: Dioscorea dumetorum
Source: MapMan bin assignment (PLAZA 5.0)

Genes assigned to this bin (2):
- DDU440G0069
- DDU782G0007

MapMan bin: Protein modification > targeting peptide maturation > endomembrane system > gamma secretase complex > component NCT
Identifier: 18.11.1.5.2
Parent bin: Protein modification > targeting peptide maturation > endomembrane system > gamma secretase complex
